Pathway: Glycolysis / Gluconeogenesis - Bicyclus anynana (squinting bush brown)
KEGG pathway bany00010
Organism: Bicyclus anynana (squinting bush brown) (Eukaryotes > Animals > Insects > Lepidoptera)
Genes are placed on KEGG's reference pathway by orthology. The organism may not use every step.
Class: Metabolism > Carbohydrate metabolism

Glycolysis (Embden-Meyerhof pathway), glucose => pyruvate (module M00001, complete in this genome):
(1) alpha-D-Glucose => alpha-D-Glucose 6-phosphate. ATP + alpha-D-Glucose <=> ADP + alpha-D-Glucose 6-phosphate (R01786, EC 2.7.1.1). Catalysed by hexokinase: Hex-A (112046122), 112047009. Alternatively: alpha-D-Glucose + ADP <=> alpha-D-Glucose 6-phosphate + AMP (R09085, EC 2.7.1.147). Catalysed by ADP-dependent glucokinase: 112055004.
(2) alpha-D-Glucose 6-phosphate <=> D-Fructose 6-phosphate (R13199, EC 5.3.1.9). Catalysed by glucose-6-phosphate isomerase: Pgi (112050247).
(3) D-Fructose 6-phosphate => D-Fructose 1,6-bisphosphate. ATP + D-Fructose 6-phosphate <=> ADP + D-Fructose 1,6-bisphosphate (R00756, EC 2.7.1.11). Catalysed by 6-phosphofructokinase 1: Pfk (112046902).
(4) D-Fructose 1,6-bisphosphate <=> Glycerone phosphate + D-Glyceraldehyde 3-phosphate (R01068, EC 4.1.2.13). Catalysed by fructose-bisphosphate aldolase, class I: Ald1 (112048916).
(5) Glycerone phosphate <=> D-Glyceraldehyde 3-phosphate. D-Glyceraldehyde 3-phosphate <=> Glycerone phosphate (R01015, EC 5.3.1.1). Catalysed by triosephosphate isomerase (TIM): Tpi (112046330).
(6) D-Glyceraldehyde 3-phosphate <=> 3-Phospho-D-glyceroyl phosphate. D-Glyceraldehyde 3-phosphate + Orthophosphate + NAD+ <=> 3-Phospho-D-glyceroyl phosphate + NADH + H+ (R01061, EC 1.2.1.12). Catalysed by glyceraldehyde 3-phosphate dehydrogenase (phosphorylating): 112045331.
(7) 3-Phospho-D-glyceroyl phosphate <=> 3-Phospho-D-glycerate. ATP + 3-Phospho-D-glycerate <=> ADP + 3-Phospho-D-glyceroyl phosphate (R01512, EC 2.7.2.3). Catalysed by phosphoglycerate kinase: Pgk (112050420).
(8) 3-Phospho-D-glycerate <=> 2-Phospho-D-glycerate. 2-Phospho-D-glycerate <=> 3-Phospho-D-glycerate (R01518, EC 5.4.2.11). Catalysed by 2,3-bisphosphoglycerate-dependent phosphoglycerate mutase: Pglym (112042808).
(9) 2-Phospho-D-glycerate <=> Phosphoenolpyruvate. 2-Phospho-D-glycerate <=> Phosphoenolpyruvate + H2O (R00658, EC 4.2.1.11). Catalysed by enolase 1/2/3: Eno (112046182).
(10) Phosphoenolpyruvate => Pyruvate. ATP + Pyruvate <=> ADP + Phosphoenolpyruvate (R00200, EC 2.7.1.40). Catalysed by pyruvate kinase: 112043476, 112047769.

Gluconeogenesis, oxaloacetate => fructose-6P (module M00003, complete in this genome):
(1) Oxaloacetate => Phosphoenolpyruvate. GTP + Oxaloacetate <=> GDP + Phosphoenolpyruvate + CO2 (R00431, EC 4.1.1.32). Catalysed by phosphoenolpyruvate carboxykinase (GTP): 112049082. Alternatively: ITP + Oxaloacetate <=> IDP + Phosphoenolpyruvate + CO2 (R00726, EC 4.1.1.32). Catalysed by phosphoenolpyruvate carboxykinase (GTP): 112049082.
(2) Phosphoenolpyruvate <=> 2-Phospho-D-glycerate. Reaction R00658 (Eno), as in step 9 of module M00001.
(3) 2-Phospho-D-glycerate <=> 3-Phospho-D-glycerate. Reaction R01518 (Pglym), as in step 8 of module M00001.
(4) 3-Phospho-D-glycerate <=> 3-Phospho-D-glyceroyl phosphate. Reaction R01512 (Pgk), as in step 7 of module M00001.
(5) 3-Phospho-D-glyceroyl phosphate <=> D-Glyceraldehyde 3-phosphate. Reaction R01061 (112045331), as in step 6 of module M00001.
(6) D-Glyceraldehyde 3-phosphate <=> Glycerone phosphate. Reaction R01015 (Tpi), as in step 5 of module M00001.
(7) Glycerone phosphate + D-Glyceraldehyde 3-phosphate <=> D-Fructose 1,6-bisphosphate. Reaction R01068 (Ald1), as in step 4 of module M00001.
(8) D-Fructose 1,6-bisphosphate => D-Fructose 6-phosphate. D-Fructose 1,6-bisphosphate + H2O <=> D-Fructose 6-phosphate + Orthophosphate (R00762, EC 3.1.3.11). Catalysed by fructose-1,6-bisphosphatase I: fbp (112049511).

Pyruvate oxidation, pyruvate => acetyl-CoA (module M00307, complete in this genome):
(1) Pyruvate + Thiamin diphosphate => 2-(alpha-Hydroxyethyl)thiamine diphosphate. Pyruvate + Thiamin diphosphate <=> 2-(alpha-Hydroxyethyl)thiamine diphosphate + CO2 (R00014, EC 1.2.4.1). Catalysed by pyruvate dehydrogenase E1 component subunit alpha: L(b002) (112049153); pyruvate dehydrogenase E1 component subunit beta: Pdhb (112046964).
(2) 2-(alpha-Hydroxyethyl)thiamine diphosphate + Enzyme N6-(lipoyl)lysine <=> [Dihydrolipoyllysine-residue acetyltransferase] S-acetyldihydrolipoyllysine + Thiamin diphosphate (R03270, EC 1.2.4.1). Catalysed by pyruvate dehydrogenase E1 component subunit alpha: L(b002); pyruvate dehydrogenase E1 component subunit beta: Pdhb.
(3) [Dihydrolipoyllysine-residue acetyltransferase] S-acetyldihydrolipoyllysine <=> Acetyl-CoA + Enzyme N6-(dihydrolipoyl)lysine. Acetyl-CoA + Enzyme N6-(dihydrolipoyl)lysine <=> CoA + [Dihydrolipoyllysine-residue acetyltransferase] S-acetyldihydrolipoyllysine (R02569, EC 2.3.1.12). Catalysed by pyruvate dehydrogenase E2 component (dihydrolipoyllysine-residue acetyltransferase): muc (112045257).
- Alternative to steps 1-3: Pyruvate => Acetyl-CoA. Pyruvate + CoA + NAD+ <=> Acetyl-CoA + CO2 + NADH + H+ (R00209, EC 1.2.1.104). Catalysed by pyruvate dehydrogenase E1 component subunit alpha: L(b002); pyruvate dehydrogenase E1 component subunit beta: Pdhb; dihydrolipoyl dehydrogenase: DLDH (112043716); pyruvate dehydrogenase E2 component (dihydrolipoyllysine-residue acetyltransferase): muc.
(4) Enzyme N6-(dihydrolipoyl)lysine <=> Enzyme N6-(lipoyl)lysine. Enzyme N6-(dihydrolipoyl)lysine + NAD+ <=> Enzyme N6-(lipoyl)lysine + NADH + H+ (R07618, EC 1.8.1.4). Catalysed by dihydrolipoyl dehydrogenase: DLDH.

Further reactions:
- alpha-D-Glucose <=> beta-D-Glucose (R01602, EC 5.1.3.3). Catalysed by aldose 1-epimerase: 112042892, 112056640.
- beta-D-Glucose => beta-D-Glucose 6-phosphate. ATP + beta-D-Glucose <=> ADP + beta-D-Glucose 6-phosphate (R01600, EC 2.7.1.1). Catalysed by hexokinase: Hex-A, 112047009.
- beta-D-Glucose <=> beta-D-Glucose 6-phosphate. beta-D-Glucose + ADP <=> beta-D-Glucose 6-phosphate + AMP (R09086, EC 2.7.1.147). Catalysed by ADP-dependent glucokinase: 112055004.
- alpha-D-Glucose 6-phosphate => alpha-D-Glucose. alpha-D-Glucose 6-phosphate + H2O <=> alpha-D-Glucose + Orthophosphate (R01788, EC 3.1.3.9). Catalysed by glucose-6-phosphatase: G6P (112051678).
- alpha-D-Glucose 6-phosphate <=> beta-D-Glucose 6-phosphate (R02739, EC 5.1.3.15, 5.3.1.9). Catalysed by glucose-6-phosphate 1-epimerase: 112054289; glucose-6-phosphate isomerase: Pgi.
- alpha-D-Glucose 6-phosphate <=> beta-D-Fructose 6-phosphate (R02740, EC 5.3.1.9). Catalysed by glucose-6-phosphate isomerase: Pgi.
- 2,3-Bisphospho-D-glycerate => 2-Phospho-D-glycerate. 2,3-Bisphospho-D-glycerate + H2O <=> 2-Phospho-D-glycerate + Orthophosphate (R09532, EC 3.1.3.80). Catalysed by multiple inositol-polyphosphate phosphatase / 2,3-bisphosphoglycerate 3-phosphatase: 112043694, 112043702, 112043741, 112053761, 112056870, 112057612, 112057657.
- Acetate => Acetyl-CoA. ATP + Acetate + CoA <=> AMP + Diphosphate + Acetyl-CoA (R00235, EC 6.2.1.1). Catalysed by acetyl-CoA synthetase: AcCoAS (112052754).
- Acetaldehyde <=> Acetate. Acetaldehyde + NAD+ + H2O <=> Acetate + NADH + H+ (R00710, EC 1.2.1.3). Catalysed by aldehyde dehydrogenase (NAD+): 112044500, 112044510, 112044526, Aldh (112046366); aldehyde dehydrogenase family 7 member A1: Aldh7A1 (112052143).
- Acetaldehyde <=> Acetate. Acetaldehyde + NADP+ + H2O <=> Acetate + NADPH + H+ (R00711, EC 1.2.1.5). Catalysed by aldehyde dehydrogenase (NAD(P)+): Aldh-III (112057294).
- (S)-Lactate <=> Pyruvate. (S)-Lactate + NAD+ <=> Pyruvate + NADH + H+ (R00703, EC 1.1.1.27). Catalysed by L-lactate dehydrogenase: Ldh (112050446).
- Ethanol <=> Acetaldehyde. Ethanol + NADP+ <=> Acetaldehyde + NADPH + H+ (R00746, EC 1.1.1.2). Catalysed by alcohol dehydrogenase (NADP+): 112047202, 112047213, 112056017.
- Ethanol <=> Acetaldehyde. Ethanol + NAD+ <=> Acetaldehyde + NADH + H+ (R00754, EC 1.1.1.1). Catalysed by S-(hydroxymethyl)glutathione dehydrogenase / alcohol dehydrogenase: Fdh (112045663).
- D-Glucose 1-phosphate <=> alpha-D-Glucose 6-phosphate (R00959, EC 5.4.2.2). Catalysed by phosphoglucomutase: Pgm1 (112049213); phosphoglucomutase / phosphopentomutase: Pgm2a (112058491).

Modules complete in this genome:
- Glycolysis, core module involving three-carbon compounds (M00002)
- Gluconeogenesis, oxaloacetate => fructose-6P (M00003)
- Glycolysis (Embden-Meyerhof pathway), glucose => pyruvate (M00001)
- Pyruvate oxidation, pyruvate => acetyl-CoA (M00307)
